Catabolism of skeletal muscle in cachexia
Pan troglodytes pathway, WikiPathways WP5474
This pathway was inferred from Homo sapiens pathway WP5474.gpml (WP5474_r141039) with a 97.0% conversion rate.
Classified as: cancer; muscle cell; disease pathway; cell of skeletal muscle; cancer pathway; signaling pathway

Cancer related cachexia is a metabolic disease that is defined by an increased breakdown of muscle protein. Muscle breakdown in cachexia occurs mostly due to activation of either the ubiquitin proteasome system, or the autophagy lysosomal system. In this pathway an overview is presented of the different mechanisms that have been found to activate these two systems involved in muscle degradation.

Steps of the pathway (the order is not curated; it follows the arrows of the diagram):
1. IL1A binds IL1R1
2. IL1R1 stimulates CPX-3269:IKBKG:IKBKB:CHUK complex (PMID 35626710)
3. CPX-3269:IKBKG:IKBKB:CHUK complex -| NFKBIA (PMID 11003979)
4. NFKBIA -| REL:NFKB1:NFKB2:RELA:RELB:NF-kB complex complex (PMID 11003979)
5. TNF binds TNFRSF1A
6. TNFRSF1A stimulates CPX-3269:IKBKG:IKBKB:CHUK complex (PMID 11003979)
7. TNFRSF1A stimulates JAK1 (PMID 35841281)
8. JAK1 stimulates STAT3 (PMID PMC3423125)
9. STAT3 stimulates CPX-3269:IKBKG:IKBKB:CHUK complex (PMID 28264935)
10. TNFSF12 binds TNFRSF12A
11. TNFRSF12A stimulates CPX-3269:IKBKG:IKBKB:CHUK complex (PMID 24550918)
12. IL1B binds IL1R1
13. IGF1 binds IGF1R
14. IGF1R stimulates PI3K (PMID 23517348)
15. PI3K stimulates PDK1 (dashed line; PMID 23517348)
16. PDK1 stimulates AKT1 (PMID 23517348)
17. AKT1 -| FOXO3 (PMID 15109499)
18. AKT1 stimulates MTOR:RPTOR:MLST8:AKT1S1:CPX-503 complex (PMID 23517348)
19. MTOR:RPTOR:MLST8:AKT1S1:CPX-503 complex stimulates [Protein synthesis] (PMID 23517348)
20. MSTN binds ACVR2A
21. ACVR2A stimulates SMAD3 (PMID 24002653)
22. ACVR2A stimulates SMAD2 (PMID 17374508)
23. SMAD3 binds SMAD4 (dashed line; PMID 24002653)
24. SMAD3 -| AKT1 (PMID 24002653)
25. SMAD2 binds SMAD4 (dashed line; PMID 24002653)
26. IL6 binds IL6R
27. IL6R stimulates JAK1 (PMID PMC3423125)
28. FBXO32 drives transcription or translation of FBXO32 (stimulated by CEBPB, SMAD4, FOXO3, STAT3; PMID 34950660, 18061509, 15109499, PMC3423125)
29. FBXO32 stimulates [Proteasome degradation] (PMID 11717410)
30. TRIM63 drives transcription or translation of TRIM63 (stimulated by FOXO3, REL:NFKB1:NFKB2:RELA:RELB:NF-kB complex complex; PMID 30228872, 15479644)
31. TRIM63 stimulates [Proteasome degradation] (PMID 32933049)
32. MAP1LC3A drives transcription or translation of MAP1LC3A (stimulated by CEBPB, FOXO3; PMID 34950660, 18054315)
33. MAP1LC3A stimulates [Autophagy lysosomal system]
34. MAPK11 modifies EP300 (PMID 34950660)
35. EP300 modifies CEBPB (PMID 34950660)
36. CEBPB stimulates [Autophagy lysosomal system] (PMID 34950660)

Gene products (40): IL6, NFKBIA, IL1A, STAT3, MTOR, MAP1LC3A, IGF1R, IGF1, RPTOR, AKT1, SMAD2, TNFRSF1A, JAK1, FOXO3, REL, NFKB1, NFKB2, IL1R1, RELA, ACVR2A, IL1B, SMAD3, MLST8, PDK1, TNFRSF12A, IKBKG, RELB, AKT1S1, EP300, IKBKB, TNFSF12, SMAD4, MSTN, IL6R, CHUK, TNF, FBXO32, TRIM63, CEBPB, MAPK11

Linked pathways: Proteasome degradation; Autophagy lysosomal system; Protein synthesis
Diagram labels: Legend; Stimulation; Inhibition; Binding or modification; Transcription-translation; Indirect stimulation; Indirect binding; Gene product; Complex; Complex identifier; Pathway
Notes on components:
- FBXO32: atrogin-1/MAFbx
References:
- Cai D et al. (2004) IKKbeta/NF-kappaB activation causes severe muscle wasting in mice. Cell. PMID 15479644
- Sandri M et al. (2004) Foxo transcription factors inducethe atrophy-related ubiquitin ligase atrogin-1 and cause skeletal muscle atrophy. Cell. PMID 15109499
- Joulia-Ekaza D et al. (2007) The myostatin gene: physiology and pharmacological relevance. Curr Opin Pharmacol. PMID 17374508
- Diep S et al. (2022) Interleukin-1 and Nuclear Factor Kappa B Signaling Promote Breast Cancer Progression and Treatment Resistance. Cells. PMID 35626710
- Peris-Moreno D et al. (2020) MuRF1/TRIM63, Master Regulator of Muscle Mass. Int J Mol Sci. PMID 32933049
- Gomes MD et al. (2001) Atrogin-1, a muscle-specific F-box protein highly expressed during muscle atrophy. Proc Natl Acad Sci U S A. PMID 11717410
- Ma JF et al. (2017) STAT3 promotes IFNγ/TNFα-induced muscle wasting in an NF-κB-dependent and IL-6-independent manner. EMBO Mol Med. PMID 28264935
- Schiaffino S et al. (2013) Mechanisms regulating skeletal muscle growth and atrophy. FEBS J. PMID 23517348
- Goodman CA et al. (2013) Smad3 induces atrogin-1, inhibits mTOR and protein synthesis, and promotes muscle atrophy in vivo. Mol Endocrinol. PMID 24002653
- (2012) JAK/STAT3 pathway inhibition blocks skeletal muscle wasting downstream of IL-6 and in experimental cancer cachexia Am J Physiol Endocrinol Metab.. PMID PMC3423125
- Enwere EK et al. (2014) Role of the TWEAK-Fn14-cIAP1-NF-κB Signaling Axis in the Regulation of Myogenesis and Muscle Homeostasis. Front Immunol. PMID 24550918
- Ross S et al. (2008) How the Smads regulate transcription. Int J Biochem Cell Biol. PMID 18061509
- Li YP et al. (2000) NF-kappaB mediates the protein loss induced by TNF-alpha in differentiated skeletal muscle myotubes. Am J Physiol Regul Integr Comp Physiol. PMID 11003979
- Stefanetti RJ et al. (2018) Recent advances in understanding the role of FOXO3. F1000Res. PMID 30228872
- Zhang G et al. (2021) Weight Loss in Cancer Patients Correlates With p38β MAPK Activation in Skeletal Muscle. Front Cell Dev Biol. PMID 34950660
- Mammucari C et al. (2007) FoxO3 controls autophagy in skeletal muscle in vivo. Cell Metab. PMID 18054315
- Antonia RJ et al. (2022) STAT3 regulates inflammatory cytokine production downstream of TNFR1 by inducing expression of TNFAIP3/A20. J Cell Mol Med. PMID 35841281